A KEGG organism pathway
Organism: Campylobacter coli RM1875 (Prokaryotes > Bacteria > Campylobacterota > Campylobacter)
Derived from the reference map by orthology, which does not show that the pathway is active here.

[Reaction sequence 1 (genes listed for only part of it)]
1. GDP-mannose => GDP-4-dehydro-6-deoxy-D-mannose. Reaction R00888. No gene is listed for this step.
2. GDP-4-dehydro-6-deoxy-D-mannose <=> GDP-6-deoxy-D-mannose. GDP-6-deoxy-D-mannose + NAD+ <=> GDP-4-dehydro-6-deoxy-D-mannose + NADH + H+ (R03397, EC 1.1.1.281). Catalysed by GDP-4-dehydro-6-deoxy-D-mannose reductase: YSQ_01730. Alternatively: GDP-6-deoxy-D-mannose + NADP+ <=> GDP-4-dehydro-6-deoxy-D-mannose + NADPH + H+ (R03399, EC 1.1.1.281). Catalysed by GDP-4-dehydro-6-deoxy-D-mannose reductase: YSQ_01730.

[Further reactions]
D-Mannose 6-phosphate <=> D-Mannose 1-phosphate (R01818, EC 5.4.2.8). Catalysed by phosphomannomutase / phosphoglucomutase: YSQ_01835.
GDP-4-dehydro-6-deoxy-D-mannose => GDP-L-fucose. GDP-L-fucose + NADP+ <=> GDP-4-dehydro-6-deoxy-D-mannose + NADPH + H+ (R05692, EC 1.1.1.271). Catalysed by GDP-L-fucose synthase: YSQ_01725.
D-Fructose 1,6-bisphosphate => D-Fructose 6-phosphate. D-Fructose 1,6-bisphosphate + H2O <=> D-Fructose 6-phosphate + Orthophosphate (R00762, EC 3.1.3.11). Catalysed by fructose-1,6-bisphosphatase I: YSQ_05210.
D-Fructose 1,6-bisphosphate <=> D-Glyceraldehyde 3-phosphate. D-Fructose 1,6-bisphosphate <=> Glycerone phosphate + D-Glyceraldehyde 3-phosphate (R01068, EC 4.1.2.13). Catalysed by fructose-bisphosphate aldolase, class II: YSQ_02585.
D-Glyceraldehyde 3-phosphate <=> Glycerone phosphate (R01015, EC 5.3.1.1). Catalysed by triosephosphate isomerase (TIM): YSQ_01865.
D-Fructose 1-phosphate <=> Glycerone phosphate + D-Glyceraldehyde (R02568, EC 4.1.2.13). Catalysed by fructose-bisphosphate aldolase, class II: YSQ_02585.
D-Allose 6-phosphate <=> D-Allulose 6-phosphate (R09030, EC 5.3.1.6). Catalysed by ribose 5-phosphate isomerase B: YSQ_04600.
2-Dehydro-3-deoxy-L-fuconate => (S)-Lactaldehyde. 2-Dehydro-3-deoxy-L-fuconate <=> Pyruvate + (S)-Lactaldehyde (R13181, EC 4.1.2.64). Catalysed by 2-dehydro-3-deoxy-L-fuconate aldolase: YSQ_07435.
beta-L-Fucopyranose => L-Fucono-1,5-lactone. beta-L-Fucopyranose + NADP+ <=> L-Fucono-1,5-lactone + NADPH + H+ (R13105, EC 1.1.1.435). Catalysed by L-fucose dehydrogenase: YSQ_07415.

Name of this pathway: Fructose and mannose metabolism - Campylobacter coli RM1875
KEGG pathway ccf00051
Class: Metabolism > Carbohydrate metabolism
